Organism: Candidatus Enterovibrio escicola. Proteins placed by automatic annotation (unreviewed entries).

Member: phosphatidylglycerol--prolipoprotein diacylglyceryl transferase (EC 2.5.1.145). Genes: lgt (BTN49_0544, A0A2A5T5X3)
  L-cysteinyl-[prolipoprotein] + a 1,2-diacyl-sn-glycero-3-phospho-(1'-sn-glycerol) = an S-1,2-diacyl-sn-glyceryl-L-cysteinyl-[prolipoprotein] + sn-glycerol 1-phosphate + H(+) [RHEA:56712]

Pathway: lipoprotein biosynthesis (diacylglyceryl transfer) (protein modification) in Candidatus Enterovibrio escicola.
